L-histidine degradation into L-glutamate in Roseomonas mucosa

Class: Amino-acid degradation. Proteins placed by automatic annotation (unreviewed entries).

Sub-pathway: N-formimidoyl-L-glutamate from L-histidine
Step 1 of 3: histidine ammonia-lyase (EC 4.3.1.3). Genes: hutH (APZ41_005515, A0A1S8D9K3)
  L-histidine = trans-urocanate + NH4(+) [RHEA:21232]
Step 2 of 3: urocanate hydratase (EC 4.2.1.49). Genes: hutU (APZ41_005520, A0A1S8D7L3)
  4-imidazolone-5-propanoate = trans-urocanate + H2O [RHEA:13101]
Step 3 of 3: imidazolonepropionase (EC 3.5.2.7). Genes: hutI (APZ41_014025, A0A1S8D4N3)
  4-imidazolone-5-propanoate + H2O = N-formimidoyl-L-glutamate [RHEA:23660]
